Pathway: Glyoxylate and dicarboxylate metabolism - Sceloporus undulatus (fence lizard)
KEGG pathway sund00630
Organism: Sceloporus undulatus (fence lizard) (Eukaryotes > Animals > Reptiles > Squamata)
The steps and any description are KEGG's general ones. This genome's genes are matched to them by orthology.
Class: Metabolism > Carbohydrate metabolism

Propanoyl-CoA metabolism, propanoyl-CoA => succinyl-CoA (module M00741, complete in this genome)
1. Propanoyl-CoA => (S)-Methylmalonyl-CoA. ATP + Propanoyl-CoA + HCO3- <=> ADP + Orthophosphate + (S)-Methylmalonyl-CoA (R01859, EC 6.4.1.3). Catalysed by propionyl-CoA carboxylase alpha subunit: PCCA (121925450); propionyl-CoA carboxylase beta subunit: PCCB (121925505).
2. (S)-Methylmalonyl-CoA => (R)-Methylmalonyl-CoA. (R)-Methylmalonyl-CoA <=> (S)-Methylmalonyl-CoA (R02765, EC 5.1.99.1). Catalysed by methylmalonyl-CoA/ethylmalonyl-CoA epimerase: MCEE (121932420).
3. (R)-Methylmalonyl-CoA <=> Succinyl-CoA (R00833, EC 5.4.99.2). Catalysed by methylmalonyl-CoA mutase: MMUT (121918166).

Photorespiration (module M00532, partly present)
1. D-Ribulose 1,5-bisphosphate => 2-Phosphoglycolate + 3-Phospho-D-glycerate. Reaction R03140. No gene is listed for this step.
2. 2-Phosphoglycolate => Glycolate. Reaction R01334. No gene is listed for this step.
3. Glycolate + Oxygen <=> Glyoxylate + Hydrogen peroxide (R00475, EC 1.1.3.15). Catalysed by (S)-2-hydroxy-acid oxidase: HAO1 (121920978), HAO2 (121923725).
4. Hydrogen peroxide => Oxygen. 2 Hydrogen peroxide <=> Oxygen + 2 H2O (R00009, EC 1.11.1.6). Catalysed by catalase: CAT (121923489).
5. From the product of step 3: Glyoxylate + L-Glutamate => 2-Oxoglutarate + Glycine. Glycine + 2-Oxoglutarate <=> Glyoxylate + L-Glutamate (R00372, EC 2.6.1.44). Catalysed by alanine-glyoxylate transaminase / (R)-3-amino-2-methylpropionate-pyruvate transaminase: AGXT2 (121921476); alanine-glyoxylate transaminase / serine-glyoxylate transaminase / serine-pyruvate transaminase: AGXT (121925014).
* Alternative to step 5: Glyoxylate => Glycine. L-Alanine + Glyoxylate <=> Pyruvate + Glycine (R00369, EC 2.6.1.44). Catalysed by alanine-glyoxylate transaminase / (R)-3-amino-2-methylpropionate-pyruvate transaminase: AGXT2; alanine-glyoxylate transaminase / serine-glyoxylate transaminase / serine-pyruvate transaminase: AGXT.
6. Glycine => L-Serine. 5,10-Methylenetetrahydrofolate + Glycine + H2O <=> Tetrahydrofolate + L-Serine (R00945, EC 2.1.2.1). Catalysed by glycine hydroxymethyltransferase: SHMT1 (121914185), SHMT2 (121921733).
7. L-Serine + Glyoxylate <=> Hydroxypyruvate + Glycine (R00588, EC 2.6.1.45). Catalysed by alanine-glyoxylate transaminase / serine-glyoxylate transaminase / serine-pyruvate transaminase: AGXT.
8. Hydroxypyruvate => D-Glycerate. D-Glycerate + NAD+ <=> Hydroxypyruvate + NADH + H+ (R01388, EC 1.1.1.81). Catalysed by glyoxylate/hydroxypyruvate reductase: GRHPR (121922833). Alternatively: D-Glycerate + NADP+ <=> Hydroxypyruvate + NADPH + H+ (R01392, EC 1.1.1.79, 1.1.1.81). Catalysed by glyoxylate/hydroxypyruvate reductase: GRHPR.
9. D-Glycerate => 3-Phospho-D-glycerate. Reaction R01514. No gene is listed for this step.
10. From the product of step 7: Glycine => Ammonia. Glycine + Tetrahydrofolate + NAD+ <=> 5,10-Methylenetetrahydrofolate + Ammonia + CO2 + NADH + H+ (R01221, EC 1.4.1.27). Catalysed by glycine cleavage system P protein (glycine dehydrogenase): GLDC (121920619); dihydrolipoyl dehydrogenase: DLD (121931649); glycine cleavage system T protein (aminomethyltransferase): AMT (121921151); glycine cleavage system H protein: GCSH (121914602).

Glyoxylate cycle (module M00012, partly present)
1. Acetyl-CoA + Oxaloacetate <=> Citrate. Citrate + CoA <=> Acetyl-CoA + H2O + Oxaloacetate (R00351, EC 2.3.3.1). Catalysed by citrate synthase: CS (121922364).
2. Citrate <=> cis-Aconitate. Citrate <=> cis-Aconitate + H2O (R01325, EC 4.2.1.3). Catalysed by aconitate hydratase: ACO1 (121923816), ACO2 (121931325).
3. cis-Aconitate <=> Isocitrate. Isocitrate <=> cis-Aconitate + H2O (R01900, EC 4.2.1.3). Catalysed by aconitate hydratase: ACO1, ACO2.
4. Isocitrate => Glyoxylate. Reaction R00479. No gene is listed for this step.
5. Acetyl-CoA + Glyoxylate => (S)-Malate. Reaction R00472 or R00473 then R10612. No gene is listed for this step.
6. (S)-Malate <=> Oxaloacetate. (S)-Malate + NAD+ <=> Oxaloacetate + NADH + H+ (R00342, EC 1.1.1.37). Catalysed by malate dehydrogenase: MDH1 (121924114); malate dehydrogenase: MDH2 (121916832).

Further reactions
* Acetyl-CoA => Acetoacetyl-CoA. 2 Acetyl-CoA <=> CoA + Acetoacetyl-CoA (R00238, EC 2.3.1.9). Catalysed by acetyl-CoA C-acetyltransferase: ACAT1 (121926780), ACAT2 (121928482).
* (2S)-Ethylmalonyl-CoA <=> (2R)-Ethylmalonyl-CoA (R09979, EC 5.1.99.1). Catalysed by methylmalonyl-CoA/ethylmalonyl-CoA epimerase: MCEE.
* Glycolate <=> Glyoxylate. Glycolate + NADP+ <=> Glyoxylate + NADPH + H+ (R00465, EC 1.1.1.79). Catalysed by glyoxylate/hydroxypyruvate reductase: GRHPR.
* L-Glutamate => L-Glutamine. ATP + L-Glutamate + Ammonia <=> ADP + Orthophosphate + L-Glutamine (R00253, EC 6.3.1.2). Catalysed by glutamine synthetase: GLUL (121927739), 121936456.
* Hydroxypyruvate <=> 2-Hydroxy-3-oxopropanoate (R01394, EC 5.3.1.22). Catalysed by hydroxypyruvate isomerase: HYI (121928396).
* D-Glycerate => 2-Phospho-D-glycerate. D-Glycerate + ATP <=> 2-Phospho-D-glycerate + ADP (R08572, EC 2.7.1.165). Catalysed by glycerate 2-kinase: GLYCTK (121923560).
* Acetate => Acetyl-CoA. ATP + Acetate + CoA <=> AMP + Diphosphate + Acetyl-CoA (R00235, EC 6.2.1.1). Catalysed by acetyl-CoA synthetase: ACSS1 (121919110), ACSS2 (121929836), 121935689.
* 4-Hydroxy-2-oxoglutarate <=> Pyruvate + Glyoxylate (R00470, EC 4.1.3.16). Catalysed by 4-hydroxy-2-oxoglutarate aldolase: HOGA1 (121926128).
* N-Formylderivatives => Formate. L-Formylkynurenine + H2O <=> Formate + L-Kynurenine (R01959, EC 3.5.1.9). Catalysed by arylformamidase: AFMID (121922791).

Modules complete in this genome
* Propanoyl-CoA metabolism, propanoyl-CoA => succinyl-CoA (M00741)
* Glycine cleavage system (M00621)
